Carbohydrate-active enzymes of one genome, by CAZy family (locus or protein name [GenBank protein]).
Glycoside Hydrolases (GH) in 26 proteins; GlycosylTransferases (GT) in 45 proteins; Carbohydrate Esterases (CE) in 5 proteins; Auxiliary Activitys (AA) in 3 proteins; Carbohydrate-Binding Modules (CBM) in 6 proteins

GH2
  GBP346_A0564 [ACQ98730.1]
GH3
  GBP346_A2955 [ACQ98085.1]
  GBP346_A1677 [ACQ96517.1]
GH13
  GBP346_A1583 [ACQ96573.1]
  GBP346_A1578 (TreY) [ACQ96482.1]
GH15
  GBP346_A1209 [ACQ97484.1]
GH18+CBM5+CBM5
  GBP346_A1987 [ACQ97755.1]
GH20
  GBP346_A0467 [ACQ97724.1]
GH23
  GBP346_A3211 [ACQ95364.1]
  GBP346_A0172 [ACQ96150.1]
GH23+CBM50+CBM50
  GBP346_A1503 [ACQ98931.1]
GH24
  GBP346_A2693 [ACQ96025.1]
GH39
  GBP346_A1743 [ACQ97765.1]
GH73
  GBP346_A0190 (FlgJ) [ACQ97404.1]
GH77
  GBP346_A1579 (MalQ) [ACQ98901.1]
GH79
  GBP346_A1594 [ACQ95264.1]
GH102
  GBP346_A3725 (MltA) [ACQ96349.1]
GH103
  GBP346_A3053 (MltB) [ACQ96943.1]
GHnc
  GBP346_A4195 [ACQ98518.1]
  GBP346_A4007 [ACQ97746.1]
  GBP346_A2391 [ACQ96241.1]
GHnc+GH13
  GBP346_A1584 [ACQ97747.1]
GT2
  GBP346_A3265 [ACQ97527.1]
  GBP346_A2633 [ACQ99057.1]
  GBP346_A1232 [ACQ97033.1]
  GBP346_A3276 [ACQ98465.1]
  GBP346_A3275 [ACQ95036.1]
  GBP346_A2346 [ACQ96586.1]
  GBP346_A3273 [ACQ98039.1]
GT2+GT2
  GBP346_A3274 [ACQ98803.1]
GT4
  GBP346_A2382 [ACQ98672.1]
  GBP346_A2930 [ACQ97988.1]
  GBP346_A3266 [ACQ98105.1]
  GBP346_A0575 [ACQ96392.1]
  GBP346_A4047 [ACQ97176.1]
  GBP346_A1230 [ACQ96554.1]
  GBP346_A3429 [ACQ96832.1]
  GBP346_A1290 [ACQ96799.1]
  GBP346_A1227 [ACQ95777.1]
  GBP346_A0559 [ACQ98399.1]
  GBP346_A0555 [ACQ96127.1]
  GBP346_A3434 [ACQ96608.1]
  GBP346_A3393 [ACQ96975.1]
GT9
  GBP346_A3167 (Rfac_1) [ACQ96008.1]
  GBP346_A0755 (RfaF) [ACQ96244.1]
  GBP346_A3262 (Rfac_2) [ACQ96649.1]
  GBP346_A1231 [ACQ97199.1]
  GBP346_A1228 [ACQ98817.1]
GT19
  GBP346_A2548 (LpxB) [ACQ95362.1]
GT20
  GBP346_A2934 (Otsa_2) [ACQ96189.1]
  GBP346_A1103 (Otsa_1) [ACQ98589.1]
GT21
  GBP346_A0212 (Hpni_1) [ACQ98238.1]
  GBP346_A2918 (Hpni_2) [ACQ96010.1]
GT28
  GBP346_A3698 (MurG) [ACQ96774.1]
GT30
  GBP346_A3260 [ACQ95322.1]
GT41
  GBP346_A4060 [ACQ98218.1]
GT51
  GBP346_A2479 [ACQ95135.1]
  GBP346_A3890 [ACQ97107.1]
  GBP346_A3639 (MtgA) [ACQ95042.1]
GT83
  GBP346_A2343 [ACQ97963.1]
GT104
  GBP346_A2951 [ACQ98320.1]
GT107+GT107
  GBP346_A3436 (fragment) [ACQ95764.1]
GT119
  GBP346_A3699 (FtsW) [ACQ96265.1]
  GBP346_A0080 (MrdB) [ACQ98902.1]
GT121
  GBP346_A1229 [ACQ98384.1]
GTnc
  GBP346_A0696 [ACQ98525.1]
  GBP346_A3394 [ACQ96247.1]
CE4
  GBP346_A2500 [ACQ97326.1]
CE9
  GBP346_A0463 (NagA) [ACQ95857.1]
CE11
  GBP346_A3413 (Lpxc_1) [ACQ97603.1]
  GBP346_A3691 (Lpxc_2) [ACQ98130.1]
AA5+CE3
  GBP346_A2058 [ACQ97339.1]
AA10
  GBP346_A4085 [ACQ94989.1]
CBM13+AA5
  GBP346_A1612 [ACQ98458.1]
CBM48+GH13
  GBP346_A1580 (TreZ) [ACQ97150.1]
  GBP346_A1582 (GlgB) [ACQ95865.1]
  GBP346_A1581 (GlgX) [ACQ95279.1]

The entry described above is Burkholderia pseudomallei MSHR346.